# Glyoxylate and dicarboxylate metabolism - Amycolatopsis japonica
KEGG pathway aja00630
Organism: Amycolatopsis japonica (Prokaryotes > Bacteria > Actinomycetota > Amycolatopsis)
Derived from the reference map by orthology, which does not show that the pathway is active here.
Class: Metabolism > Carbohydrate metabolism

Glyoxylate cycle (module M00012, complete in this genome):
1) Acetyl-CoA + Oxaloacetate <=> Citrate. Citrate + CoA <=> Acetyl-CoA + H2O + Oxaloacetate (R00351, EC 2.3.3.1). Catalysed by citrate synthase: citA (AJAP_02815), gltA2 (AJAP_02985).
2) Citrate <=> cis-Aconitate. Citrate <=> cis-Aconitate + H2O (R01325, EC 4.2.1.3). Catalysed by aconitate hydratase: acnA (AJAP_20335).
3) cis-Aconitate <=> Isocitrate. Isocitrate <=> cis-Aconitate + H2O (R01900, EC 4.2.1.3). Catalysed by aconitate hydratase: acnA.
4) Isocitrate => Glyoxylate. Isocitrate <=> Succinate + Glyoxylate (R00479, EC 4.1.3.1). Catalysed by isocitrate/methylisocitrate lyase: icl (AJAP_08025).
5) Acetyl-CoA + Glyoxylate => (S)-Malate. (S)-Malate + CoA <=> Acetyl-CoA + H2O + Glyoxylate (R00472, EC 2.3.3.9). Catalysed by malate synthase: aceB1 (AJAP_08030), aceB2 (AJAP_09610). Alternatively: L-Malyl-CoA <=> Acetyl-CoA + Glyoxylate (R00473, EC 4.1.3.24). Catalysed by malyl-CoA/(S)-citramalyl-CoA lyase: AJAP_00370. Then: L-Malyl-CoA + H2O <=> (S)-Malate + CoA (R10612). No gene is listed for this reaction.
6) (S)-Malate <=> Oxaloacetate. (S)-Malate + NAD+ <=> Oxaloacetate + NADH + H+ (R00342, EC 1.1.1.37). Catalysed by malate dehydrogenase: mdh (AJAP_18420).

Propanoyl-CoA metabolism, propanoyl-CoA => succinyl-CoA (module M00741, complete in this genome):
1) Propanoyl-CoA => (S)-Methylmalonyl-CoA. ATP + Propanoyl-CoA + HCO3- <=> ADP + Orthophosphate + (S)-Methylmalonyl-CoA (R01859, EC 6.4.1.3). Catalysed by propionyl-CoA carboxylase beta subunit: AJAP_22185; acetyl-CoA/propionyl-CoA/long-chain acyl-CoA carboxylase, biotin carboxylase, biotin carboxyl carrier protein: bccA (AJAP_34925); propionyl-CoA/long-chain acyl-CoA carboxylase carboxyl transferase subunit: pccB (AJAP_34865); acyl-CoA carboxylase epsilon subunit: AJAP_34870.
2) (S)-Methylmalonyl-CoA => (R)-Methylmalonyl-CoA. (R)-Methylmalonyl-CoA <=> (S)-Methylmalonyl-CoA (R02765, EC 5.1.99.1). Catalysed by methylmalonyl-CoA/ethylmalonyl-CoA epimerase: AJAP_07620, AJAP_19560.
3) (R)-Methylmalonyl-CoA <=> Succinyl-CoA (R00833, EC 5.4.99.2). Catalysed by methylmalonyl-CoA mutase: mutB (AJAP_35015), mutA (AJAP_35020).

Photorespiration (module M00532, partly present):
1) D-Ribulose 1,5-bisphosphate => 2-Phosphoglycolate + 3-Phospho-D-glycerate. Reaction R03140. No gene is listed for this step.
2) 2-Phosphoglycolate => Glycolate. 2-Phosphoglycolate + H2O <=> Glycolate + Orthophosphate (R01334, EC 3.1.3.18). Catalysed by phosphoglycolate phosphatase: AJAP_02580, AJAP_37950.
3) Glycolate + Oxygen <=> Glyoxylate + Hydrogen peroxide (R00475, EC 1.1.3.15). Catalysed by glycolate dehydrogenase FAD-linked subunit: AJAP_05540.
4) Hydrogen peroxide => Oxygen. 2 Hydrogen peroxide <=> Oxygen + 2 H2O (R00009, EC 1.11.1.6). Catalysed by catalase: katE (AJAP_23500), katA (AJAP_39875).
5) From the product of step 3: Glyoxylate + L-Glutamate => 2-Oxoglutarate + Glycine. Glycine + 2-Oxoglutarate <=> Glyoxylate + L-Glutamate (R00372, EC 2.6.1.44, 2.6.1.-). Catalysed by alanine-glyoxylate transaminase / serine-glyoxylate transaminase / serine-pyruvate transaminase: sgaA (AJAP_22150); 2-aminoadipate transaminase: AJAP_21515, AJAP_42270.
Alternative to step 5: Glyoxylate => Glycine. L-Alanine + Glyoxylate <=> Pyruvate + Glycine (R00369, EC 2.6.1.44, 2.6.1.-). Catalysed by alanine-glyoxylate transaminase / serine-glyoxylate transaminase / serine-pyruvate transaminase: sgaA; 2-aminoadipate transaminase: AJAP_21515, AJAP_42270.
6) Glycine => L-Serine. 5,10-Methylenetetrahydrofolate + Glycine + H2O <=> Tetrahydrofolate + L-Serine (R00945, EC 2.1.2.1). Catalysed by glycine hydroxymethyltransferase: glyA1 (AJAP_09130), glyA2 (AJAP_39350).
7) L-Serine + Glyoxylate <=> Hydroxypyruvate + Glycine (R00588, EC 2.6.1.45). Catalysed by alanine-glyoxylate transaminase / serine-glyoxylate transaminase / serine-pyruvate transaminase: sgaA.
8) Hydroxypyruvate => D-Glycerate. D-Glycerate + NAD+ <=> Hydroxypyruvate + NADH + H+ (R01388, EC 1.1.1.26). Catalysed by glyoxylate reductase: gyaR (AJAP_09290).
9) D-Glycerate => 3-Phospho-D-glycerate. Reaction R01514. No gene is listed for this step.
10) From the product of step 7: Glycine => Ammonia. Glycine + Tetrahydrofolate + NAD+ <=> 5,10-Methylenetetrahydrofolate + Ammonia + CO2 + NADH + H+ (R01221, EC 1.4.1.27). Catalysed by glycine cleavage system P protein (glycine dehydrogenase): gcvP1 (AJAP_09115), gcvP2 (AJAP_20480); dihydrolipoyl dehydrogenase: AJAP_10690, lpd (AJAP_30580); glycine cleavage system T protein (aminomethyltransferase): gcvT (AJAP_09120); glycine cleavage system H protein: AJAP_09125, AJAP_20510.

Methylaspartate cycle (module M00740, partly present):
1) Oxaloacetate + Acetyl-CoA <=> Citrate. Reaction R00351 (citA, gltA2), as in step 1 of module M00012.
2) Citrate <=> cis-Aconitate. Reaction R01325 (acnA), as in step 2 of module M00012.
3) cis-Aconitate <=> Isocitrate. Reaction R01900 (acnA), as in step 3 of module M00012.
4) Isocitrate => Oxalosuccinate. Isocitrate + NADP+ <=> Oxalosuccinate + NADPH + H+ (R01899, EC 1.1.1.42). Catalysed by isocitrate dehydrogenase: icd (AJAP_35390).
5) Oxalosuccinate => 2-Oxoglutarate. Oxalosuccinate <=> 2-Oxoglutarate + CO2 (R00268, EC 1.1.1.42). Catalysed by isocitrate dehydrogenase: icd.
6) 2-Oxoglutarate => L-Glutamate. L-Glutamate + NADP+ + H2O <=> 2-Oxoglutarate + Ammonia + NADPH + H+ (R00248, EC 1.4.1.3). Catalysed by glutamate dehydrogenase (NAD(P)+): AJAP_20405.
7) L-Glutamate => L-threo-3-Methylaspartate. L-threo-3-Methylaspartate <=> L-Glutamate (R00262, EC 5.4.99.1). Catalysed by methylaspartate mutase sigma subunit: AJAP_23590; methylaspartate mutase epsilon subunit: AJAP_23585.
8) L-threo-3-Methylaspartate => Mesaconate. Reaction R03696. No gene is listed for this step.
9) Mesaconate => 2-Methylfumaryl-CoA. Reaction R10904. No gene is listed for this step.
10) 2-Methylfumaryl-CoA => L-erythro-3-Methylmalyl-CoA. Reaction R05076. No gene is listed for this step.
11) L-erythro-3-Methylmalyl-CoA => Glyoxylate. Propanoyl-CoA + Glyoxylate <=> L-erythro-3-Methylmalyl-CoA (R00934, EC 4.1.3.24). Catalysed by malyl-CoA/(S)-citramalyl-CoA lyase: AJAP_00370.
12) Glyoxylate + Acetyl-CoA <=> L-Malyl-CoA. Reaction R00473 (AJAP_00370), as in step 5 of module M00012.
13) L-Malyl-CoA => (S)-Malate. Reaction R10612. No gene is listed for this step.
14) (S)-Malate <=> Oxaloacetate. Reaction R00342 (mdh), as in step 6 of module M00012.

Further reactions:
Acetyl-CoA => Acetoacetyl-CoA. 2 Acetyl-CoA <=> CoA + Acetoacetyl-CoA (R00238, EC 2.3.1.9). Catalysed by acetyl-CoA C-acetyltransferase: paaJ (AJAP_04440), fadA (AJAP_05485), AJAP_07625, AJAP_26170, fadI (AJAP_41580).
(2S)-Ethylmalonyl-CoA <=> (2R)-Ethylmalonyl-CoA (R09979, EC 5.1.99.1). Catalysed by methylmalonyl-CoA/ethylmalonyl-CoA epimerase: AJAP_07620, AJAP_19560.
(2R)-Ethylmalonyl-CoA <=> (2S)-Methylsuccinyl-CoA (R09292, EC 5.4.99.63). Catalysed by ethylmalonyl-CoA mutase: meaA (AJAP_06220).
Glyoxylate => 2-Hydroxy-3-oxopropanoate. 2 Glyoxylate <=> 2-Hydroxy-3-oxopropanoate + CO2 (R00013, EC 4.1.1.47). Catalysed by tartronate-semialdehyde synthase: gcl (AJAP_16985).
Formyl-CoA => Oxalyl-CoA + Formate. Formyl-CoA + Oxalate <=> Formate + Oxalyl-CoA (R07290, EC 2.8.3.16). Catalysed by formyl-CoA transferase: frc (AJAP_16935).
2-Oxoglutarate + Glyoxylate => 2-Hydroxy-3-oxoadipate. 2-Hydroxy-3-oxoadipate + CO2 <=> 2-Oxoglutarate + Glyoxylate (R00474, EC 2.2.1.5). Catalysed by multifunctional 2-oxoglutarate metabolism enzyme: kgd (AJAP_05305).
Glycolate => Glyoxylate. Glycolate + Acceptor <=> Glyoxylate + Reduced acceptor (R00476, EC 1.1.99.14). Catalysed by glycolate dehydrogenase FAD-linked subunit: AJAP_05540.
Glycolate <=> Glyoxylate. Glycolate + NAD+ <=> Glyoxylate + NADH + H+ (R00717, EC 1.1.1.26). Catalysed by glyoxylate reductase: gyaR.
L-Glutamate => L-Glutamine. ATP + L-Glutamate + Ammonia <=> ADP + Orthophosphate + L-Glutamine (R00253, EC 6.3.1.2). Catalysed by glutamine synthetase: AJAP_09095, AJAP_11325, AJAP_28620, glnA1 (AJAP_33450), glnA2 (AJAP_33505).
Hydroxypyruvate <=> 2-Hydroxy-3-oxopropanoate (R01394, EC 5.3.1.22). Catalysed by hydroxypyruvate isomerase: AJAP_16975.
D-Glycerate <=> 2-Hydroxy-3-oxopropanoate. D-Glycerate + NAD+ <=> 2-Hydroxy-3-oxopropanoate + NADH + H+ (R01745, EC 1.1.1.60). Catalysed by 2-hydroxy-3-oxopropionate reductase: AJAP_16980.
D-Glycerate <=> 2-Hydroxy-3-oxopropanoate. D-Glycerate + NADP+ <=> 2-Hydroxy-3-oxopropanoate + NADPH + H+ (R01747, EC 1.1.1.60). Catalysed by 2-hydroxy-3-oxopropionate reductase: AJAP_16980.
D-Glycerate => 2-Phospho-D-glycerate. D-Glycerate + ATP <=> 2-Phospho-D-glycerate + ADP (R08572, EC 2.7.1.165). Catalysed by glycerate 2-kinase: AJAP_09285, AJAP_31180.
Acetate => Acetyl-CoA. ATP + Acetate + CoA <=> AMP + Diphosphate + Acetyl-CoA (R00235, EC 6.2.1.1). Catalysed by acetyl-CoA synthetase: AJAP_17185, AJAP_20565, acsA (AJAP_39645).
4-Hydroxy-2-oxoglutarate <=> Pyruvate + Glyoxylate (R00470, EC 4.1.3.42). Catalysed by 2-dehydro-3-deoxyphosphogluconate aldolase / (4S)-4-hydroxy-2-oxoglutarate aldolase: AJAP_06465, AJAP_27175.
N-Formylderivatives => Formate. 10-Formyltetrahydrofolate + H2O <=> Formate + Tetrahydrofolate (R00944, EC 3.5.1.10). Catalysed by formyltetrahydrofolate deformylase: purU (AJAP_37380).
meso-Tartaric acid <=> 2-Hydroxy-3-oxosuccinate. meso-Tartaric acid + NAD+ <=> 2-Hydroxy-3-oxosuccinate + NADH + H+ (R02545, EC 1.1.1.93). Catalysed by tartrate dehydrogenase/decarboxylase / D-malate dehydrogenase: dmlA (AJAP_05575), AJAP_12870.
(R,R)-Tartaric acid <=> 2-Hydroxy-3-oxosuccinate. (R,R)-Tartaric acid + NAD+ <=> 2-Hydroxy-3-oxosuccinate + NADH + H+ (R06180, EC 1.1.1.93). Catalysed by tartrate dehydrogenase/decarboxylase / D-malate dehydrogenase: dmlA, AJAP_12870.

Compounds on the reference map, across all species:
Oxygen; CO2; Ammonia; Pyruvate; Acetyl-CoA; L-Glutamate; 2-Oxoglutarate; Hydrogen peroxide; Acetate; Oxaloacetate; Glycine; Succinate; Glyoxylate; Formate; L-Glutamine; L-Serine; Succinyl-CoA; Propanoyl-CoA; Glycerone phosphate; Butanoyl-CoA; (S)-Malate; Citrate; Glycolate; Hydroxypyruvate; 3-Phospho-D-glycerate; Oxalate; D-Glycerate; Glycolaldehyde; Isocitrate; Oxalyl-CoA; Acetoacetyl-CoA; cis-Aconitate; meso-Tartaric acid; 2-Phospho-D-glycerate; (S)-Methylmalonyl-CoA; Formyl-CoA; Crotonoyl-CoA; Pentanoyl-CoA; (R,R)-Tartaric acid; Dihydroxyfumarate; 2-Phosphoglycolate; 4-Hydroxy-2-oxoglutarate; 2-Hydroxy-3-oxopropanoate; D-Ribulose 1,5-bisphosphate; (R)-Methylmalonyl-CoA; Ethylene glycol; Mesaconate; 3-Ethylmalate; 3-Oxalomalate; 3-Propylmalate; Formyl phosphate; 2-Hydroxy-3-oxoadipate; 2-Hydroxy-3-oxosuccinate; trans-2,3-Epoxysuccinate; (R)-3-Hydroxybutanoyl-CoA; L-threo-3-Methylaspartate; L-Malyl-CoA; L-erythro-3-Methylmalyl-CoA; 2-Methylfumaryl-CoA; N-Formylderivatives; (2S)-Ethylmalonyl-CoA; (2S)-Methylsuccinyl-CoA; (2R)-Ethylmalonyl-CoA; D-Ribulose 1-phosphate

Modules complete in this genome:
Glyoxylate cycle (M00012)
Propanoyl-CoA metabolism, propanoyl-CoA => succinyl-CoA (M00741)
Glycine cleavage system (M00621)

Related pathways:
Glycolysis / Gluconeogenesis; Citrate cycle (TCA cycle); Pentose phosphate pathway; Ascorbate and aldarate metabolism; Fatty acid degradation; Purine metabolism; Alanine, aspartate and glutamate metabolism; Glycine, serine and threonine metabolism; Pyruvate metabolism; Carbon fixation by Calvin cycle; Vitamin B6 metabolism; Nitrogen metabolism
